Organism: Cucumis sativus
Source: MapMan bin assignment (MapMan store resource 536)

ATP-dependent (4):
csav3_4g004200, csav3_1g039980, csav3_3g023460, csav3_3g023440

Pyrophosphate-dependent (3):
csav3_1g046070, csav3_4g037690, csav3_6g048680

MapMan bin: Cellular respiration > glycolysis > cytosolic glycolysis > phosphofructokinase activities
Identifier: 2.1.1.1
Parent bin: Cellular respiration > glycolysis > cytosolic glycolysis
Child terms with annotated genes: Cellular respiration > glycolysis > cytosolic glycolysis > phosphofructokinase activities > ATP-dependent phosphofructokinase (4); Cellular respiration > glycolysis > cytosolic glycolysis > phosphofructokinase activities > pyrophosphate-dependent phosphofructokinase (3)
